Organism: Cucumis sativus
Source: MapMan bin assignment (MapMan store resource 536)

Genes assigned to this bin (9):
csav3_1g004350 csav3_1g007160 csav3_1g032010 csav3_2g009610 csav3_2g009700 csav3_3g041710 csav3_4g029470 csav3_5g013380 csav3_5g028620

MapMan bin: Solute transport > carrier-mediated transport > BART superfamily > AEC family > auxin efflux transporter (PIN)
Identifier: 24.2.5.2.1
Parent bin: Solute transport > carrier-mediated transport > BART superfamily > AEC family
